Organism: Xenorhabdus cabanillasii. Proteins placed by automatic annotation (unreviewed entries).

Sub-pathway: isocitrate from oxaloacetate
Step 1 of 2: citrate synthase (unknown stereospecificity) (EC 2.3.3.16); citrate (Si)-synthase (EC 2.3.3.1). Genes: BDD26_3853 (A0A3D9UHV5)
  oxaloacetate + acetyl-CoA + H2O = citrate + CoA + H(+) [RHEA:16845]
Step 1 of 2: citrate synthase (unknown stereospecificity) (EC 2.3.3.16); citrate (Si)-synthase (EC 2.3.3.1); 2-methylcitrate synthase (EC 2.3.3.5). Genes: BDD26_2278 (A0A3D9UGH6)
  oxaloacetate + acetyl-CoA + H2O = citrate + CoA + H(+) [RHEA:16845]
  propanoyl-CoA + oxaloacetate + H2O = (2S,3S)-2-methylcitrate + CoA + H(+) [RHEA:23780]
Step 2 of 2: aconitate hydratase (EC 4.2.1.3); 2-methylisocitrate dehydratase (EC 4.2.1.99). Genes: BDD26_2177 (A0A3D9UG94), BDD26_3013 (A0A3D9UNC4)
  citrate = D-threo-isocitrate [RHEA:10336]
  (2S,3R)-3-hydroxybutane-1,2,3-tricarboxylate = 2-methyl-cis-aconitate + H2O [RHEA:17941]

Sub-pathway: succinate from succinyl-CoA (ligase route)
Step 1 of 1: succinate--CoA ligase (ADP-forming) (EC 6.2.1.5); succinate--CoA ligase (GDP-forming) (EC 6.2.1.4). Genes: sucD (BDD26_3844, A0A3D9UHC1), sucC (BDD26_3845, A0A3D9UHT0)
  succinate + ATP + CoA = succinyl-CoA + ADP + phosphate [RHEA:17661]
  GTP + succinate + CoA = succinyl-CoA + GDP + phosphate [RHEA:22120]

Sub-pathway: fumarate from succinate (eukaryal route)
Step 1 of 1: succinate dehydrogenase (EC 1.3.5.1). Genes: BDD26_3850 (A0A3D9USC3)
  a quinone + succinate = fumarate + a quinol [RHEA:40523]

Sub-pathway: (S)-malate from fumarate
Step 1 of 1: fumarate hydratase (EC 4.2.1.2). Genes: fumC (BDD26_3048, A0A3D9UFY0)
  (S)-malate = fumarate + H2O [RHEA:12460]

Not placed at a step:
Other members. Genes: BDD26_3851 (A0A3D9UQF5)

Pathway: tricarboxylic acid cycle (carbohydrate metabolism) in Xenorhabdus cabanillasii.
